AGORA2 Lactobacillus kefiranofaciens ZW3: Arginine and proline metabolism
Organism: Lactobacillus kefiranofaciens ZW3
5 reactions and 4 genes.
Reactions are grouped by the subsystem they have in other AGORA2 strains.

1. 5-deoxyadenosine nuclosidase (5DOAN)
   5-Deoxyadenosine + Water → 5-deoxyribose + Adenine  (cytoplasm)

2. Arginine deiminase (ARGDA), EC 3.5.3.6
   L-arginine + Water → L-citrulline + Ammonium  (cytoplasm)
   Genes: WANG_RS02615

3. Carbamate kinase (CBMKr), EC 2.7.2.2
   ATP + Carbon dioxide + Ammonium ⇌ ADP + Carbamoyl phosphate + 2 proton  (cytoplasm)
   Genes: WANG_RS02625

4. L-Erythro-4-Hydroxyglutamate:2-Oxoglutarate Aminotransferase (EHGLAT), EC 2.6.1.1
   2-Oxoglutarate + erythro-4-hydroxy-L-glutamate(1-) → 4-hydroxy-2-oxoglutarate(2-) + L-glutamate  (cytoplasm)
   Genes: WANG_RS03510

5. methylthioadenosine nucleosidase (MTAN), EC 3.2.2.16
   5-Methylthioadenosine + Water → 5-Methylthio-D-ribose + Adenine  (cytoplasm)
   Genes: WANG_RS04520 and WANG_RS04520

Genes: WANG_RS02615, WANG_RS02625, WANG_RS03510, WANG_RS04520